Organism: Zoogloea dura. Proteins placed by automatic annotation (unreviewed entries).

Sub-pathway: 3-deoxy-D-manno-octulosonate from D-ribulose 5-phosphate
Step 2 of 3: 3-deoxy-8-phosphooctulonate synthase (EC 2.5.1.55). Genes: kdsA (HHL15_02520, A0A848G2D5)
  D-arabinose 5-phosphate + phosphoenolpyruvate + H2O = 3-deoxy-alpha-D-manno-2-octulosonate-8-phosphate + phosphate [RHEA:14053]

Pathway: 3-deoxy-D-manno-octulosonate biosynthesis (carbohydrate biosynthesis) in Zoogloea dura.
